IMP biosynthesis via salvage pathway in Leptocoma aspasia

Class: Purine metabolism. Proteins placed by automatic annotation (unreviewed entries).

Sub-pathway: IMP from hypoxanthine
Step 1 of 1: hypoxanthine phosphoribosyltransferase (EC 2.4.2.8). Genes: Hprt1_1 (LEPASP_R13358, A0A7L0VSQ9)
  IMP + diphosphate = hypoxanthine + 5-phospho-alpha-D-ribose 1-diphosphate [RHEA:17973]
  GMP + diphosphate = guanine + 5-phospho-alpha-D-ribose 1-diphosphate [RHEA:25424]

Not placed at a step:
Other members. Genes: Ampd3 (LEPASP_R00670, A0A7L0VG68)
